DNA replication - Parabacteroides distasonis
KEGG pathway pdi03030
Organism: Parabacteroides distasonis (Prokaryotes > Bacteria > Bacteroidota > Parabacteroides)
The steps and any description are KEGG's general ones. This genome's genes are matched to them by orthology.
Class: Genetic Information Processing > Replication and repair

## Genes
- BDI_2719: putative DNA polymerase III epsilon chain [K02342; EC 2.7.7.7]
- BDI_0810: hypothetical protein [K02342; EC 2.7.7.7]
- BDI_0695: DNA polymerase III epsilon chain [K02342; EC 2.7.7.7]
- BDI_3484: DNA polymerase III alpha subunit [K02337; EC 2.7.7.7]
- BDI_2088: DNA polymerase III subunit gamma/tau [K02343; EC 2.7.7.7]
- BDI_1778: putative DNA polymerase III, delta subunit [K02341; EC 2.7.7.7]
- BDI_1115: conserved hypothetical protein [K02340; EC 2.7.7.7]
- BDI_0694: DNA polymerase III beta chain [K02338; EC 2.7.7.7]
- BDI_0669: DNA helicase [K02314; EC 5.6.2.3]
- BDI_1289: replicative DNA helicase [K02314; EC 5.6.2.3]
- BDI_1848: DNA primase [K02316; EC 2.7.7.101]
- BDI_1290: DNA primase [K02316; EC 2.7.7.101]
- BDI_0868: single-strand binding protein [K03111]
- BDI_1993: single-stranded binding protein [K03111]
- BDI_2814: ribonuclease H-related protein [K03469; EC 3.1.26.4]
- BDI_3545: ribonuclease HII [K03470; EC 3.1.26.4]
- BDI_2972: DNA polymerase I [K02335; EC 2.7.7.7]
- BDI_0799: DNA ligase [K01972; EC 6.5.1.2]
